A KEGG organism pathway
Organism: Ensifer adhaerens OV14 (Prokaryotes > Bacteria > Alphaproteobacteria > Ensifer)
Derived from the reference map by orthology, which does not show that the pathway is active here.

Reactions
Geranylgeranyl diphosphate => Prephytoene diphosphate. 2 Geranylgeranyl diphosphate <=> Diphosphate + Prephytoene diphosphate (R02065, EC 2.5.1.32). Catalysed by 15-cis-phytoene synthase: OV14_2627.
Prephytoene diphosphate => 15-cis-Phytoene. Prephytoene diphosphate <=> Diphosphate + 15-cis-Phytoene (R04218, EC 2.5.1.32). Catalysed by 15-cis-phytoene synthase: OV14_2627.
Prephytoene diphosphate => 15-cis-Phytoene. Prephytoene diphosphate <=> all-trans-Phytoene + Diphosphate (R07270, EC 2.5.1.32). Catalysed by 15-cis-phytoene synthase: OV14_2627.

This pathway is Carotenoid biosynthesis - Ensifer adhaerens OV14.
KEGG pathway ead00906
Class: Metabolism > Metabolism of terpenoids and polyketides
